A KEGG organism pathway
Organism: Nocardia tengchongensis (Prokaryotes > Bacteria > Actinomycetota > Nocardia)
Derived from the reference map by orthology, which does not show that the pathway is active here.

Reaction sequence 1:
1. Pimeloyl-[acyl-carrier protein] => 8-Amino-7-oxononanoate. Pimeloyl-[acyl-carrier protein] + L-Alanine <=> 8-Amino-7-oxononanoate + Acyl-carrier protein + CO2 (R10124, EC 2.3.1.47). Catalysed by 8-amino-7-oxononanoate synthase: KHQ06_17975.
2. New starting compound: Pimeloyl-CoA => 8-Amino-7-oxononanoate. Pimeloyl-CoA + L-Alanine <=> 8-Amino-7-oxononanoate + CoA + CO2 (R03210, EC 2.3.1.47). Catalysed by 8-amino-7-oxononanoate synthase: KHQ06_17975.
3. 8-Amino-7-oxononanoate => 7,8-Diaminononanoate. S-Adenosyl-L-methionine + 8-Amino-7-oxononanoate <=> S-Adenosyl-4-methylthio-2-oxobutanoate + 7,8-Diaminononanoate (R03231, EC 2.6.1.62). Catalysed by adenosylmethionine---8-amino-7-oxononanoate aminotransferase: KHQ06_17965.
4. 7,8-Diaminononanoate => Dethiobiotin. ATP + 7,8-Diaminononanoate + CO2 <=> ADP + Orthophosphate + Dethiobiotin (R03182, EC 6.3.3.3). Catalysed by dethiobiotin synthetase: bioD (KHQ06_17980).
5. Dethiobiotin => Biotin. Dethiobiotin + Sulfur donor + 2 S-Adenosyl-L-methionine + 2 e- + 2 H+ <=> Biotin + 2 L-Methionine + 2 5'-Deoxyadenosine (R01078, EC 2.8.1.6). Catalysed by biotin synthase: bioB (KHQ06_18025).

Reaction sequence 2 (genes listed for only part of it):
1. Malonyl-[acyl-carrier protein] => Malonyl-[acp] methyl ester. Reaction R09543. No gene is listed for this step.
2. Malonyl-[acp] methyl ester => 3-Ketoglutaryl-[acp] methyl ester. Malonyl-[acp] methyl ester + Malonyl-[acyl-carrier protein] <=> 3-Ketoglutaryl-[acp] methyl ester + CO2 + Acyl-carrier protein (R10115, EC 2.3.1.179). Catalysed by 3-oxoacyl-[acyl-carrier-protein] synthase II: KHQ06_14565, KHQ06_14570, KHQ06_18585, KHQ06_14580.
3. 3-Ketoglutaryl-[acp] methyl ester => 3-Hydroxyglutaryl-[acp] methyl ester. 3-Ketoglutaryl-[acp] methyl ester + NADPH + H+ <=> 3-Hydroxyglutaryl-[acp] methyl ester + NADP+ (R10116, EC 1.1.1.100). Catalysed by 3-oxoacyl-[acyl-carrier protein] reductase: KHQ06_03570, KHQ06_04790, KHQ06_14590, fabG (KHQ06_17410), KHQ06_21775, KHQ06_20680.
4. 3-Hydroxyglutaryl-[acp] methyl ester => Enoylglutaryl-[acp] methyl ester. 3-Hydroxyglutaryl-[acp] methyl ester <=> Enoylglutaryl-[acp] methyl ester + H2O (R10117, EC 4.2.1.59). Catalysed by 3-hydroxyacyl-[acyl-carrier-protein] dehydratase: KHQ06_14575, KHQ06_14585.
5. Enoylglutaryl-[acp] methyl ester => Glutaryl-[acp] methyl ester. Reaction R10118. No gene is listed for this step.
6. Glutaryl-[acp] methyl ester => 3-Ketopimeloyl-[acp] methyl ester. Glutaryl-[acp] methyl ester + Malonyl-[acyl-carrier protein] <=> 3-Ketopimeloyl-[acp] methyl ester + CO2 + Acyl-carrier protein (R10119, EC 2.3.1.179). Catalysed by 3-oxoacyl-[acyl-carrier-protein] synthase II: KHQ06_14565, KHQ06_14570, KHQ06_18585, KHQ06_14580.
7. 3-Ketopimeloyl-[acp] methyl ester => 3-Hydroxypimeloyl-[acp] methyl ester. 3-Ketopimeloyl-[acp] methyl ester + NADPH + H+ <=> 3-Hydroxypimeloyl-[acp] methyl ester + NADP+ (R10120, EC 1.1.1.100). Catalysed by 3-oxoacyl-[acyl-carrier protein] reductase: KHQ06_03570, KHQ06_04790, KHQ06_14590, fabG, KHQ06_21775, KHQ06_20680.
8. 3-Hydroxypimeloyl-[acp] methyl ester => Enoylpimeloyl-[acp] methyl ester. 3-Hydroxypimeloyl-[acp] methyl ester <=> Enoylpimeloyl-[acp] methyl ester + H2O (R10121, EC 4.2.1.59). Catalysed by 3-hydroxyacyl-[acyl-carrier-protein] dehydratase: KHQ06_14575, KHQ06_14585.
9. Enoylpimeloyl-[acp] methyl ester => Pimeloyl-[acyl-carrier protein] methyl ester. Reaction R10122. No gene is listed for this step.
10. Pimeloyl-[acyl-carrier protein] methyl ester => Pimeloyl-[acyl-carrier protein]. Reaction R09725. No gene is listed for this step.

Further reactions:
* 8-Amino-7-(carboxyamino)nonanoate => Dethiobiotin. 8-Amino-7-(carboxyamino)nonanoate + ATP <=> Dethiobiotin + ADP + Orthophosphate (R12934, EC 6.3.3.3). Catalysed by dethiobiotin synthetase: bioD.
* Biotin => Biotinyl-5'-AMP. ATP + Biotin <=> Diphosphate + Biotinyl-5'-AMP (R01074, EC 6.3.4.15). Catalysed by BirA family transcriptional regulator, biotin operon repressor / biotin---[acetyl-CoA-carboxylase] ligase: KHQ06_00540.
* Biotinyl-5'-AMP => Holo-[carboxylase]. Biotinyl-5'-AMP + Apo-[carboxylase] <=> AMP + Holo-[carboxylase] (R05145, EC 6.3.4.15). Catalysed by BirA family transcriptional regulator, biotin operon repressor / biotin---[acetyl-CoA-carboxylase] ligase: KHQ06_00540.

This pathway is Biotin metabolism - Nocardia tengchongensis.
KEGG pathway ntc00780
Class: Metabolism > Metabolism of cofactors and vitamins

Modules complete in this genome:
* Biotin biosynthesis, pimeloyl-ACP/CoA => biotin (M00123)
